Oxidative phosphorylation in Sulfitobacter donghicola DSW-25 = KCTC 12864 = JCM 14565

Class: Energy metabolism. Proteins placed by automatic annotation (unreviewed entries).

Member: cytochrome-c oxidase (EC 7.1.1.9). Genes: DSW25_07525 (A0A073IKP6), DSW25_04615 (A0A073IR74)
  4 Fe(II)-[cytochrome c] + O2 + 8 H(+)(in) = 4 Fe(III)-[cytochrome c] + 2 H2O + 4 H(+)(out) [RHEA:11436]
Other members. Genes: DSW25_04600 (A0A073IDT4)
